Organism: Roseovarius spongiae. Proteins placed by automatic annotation (unreviewed entries).

Sub-pathway: glutaryl-CoA from L-lysine
Step 6 of 6: dihydrolipoyllysine-residue succinyltransferase (EC 2.3.1.61). Genes: odhB (D6850_00155, A0A3A8AWK4)
  N(6)-[(R)-dihydrolipoyl]-L-lysyl-[protein] + succinyl-CoA = N(6)-[(R)-S(8)-succinyldihydrolipoyl]-L-lysyl-[protein] + CoA [RHEA:15213]

Pathway: L-lysine degradation via saccharopine pathway (amino-acid degradation) in Roseovarius spongiae.
